Organism: Cenchrus purpureus
Source: MapMan bin assignment (PLAZA 5.0)

Genes assigned to this bin (4):
GWHGAORA005730, GWHGAORA011737, GWHGAORA029819, GWHGAORA037393

MapMan bin: Vesicle trafficking > ER export trafficking > Coat protein II (COPII) coatomer machinery > coat protein complex > Sec23/24 cargo adaptor subcomplex > component Sec24
Identifier: 22.1.1.1.3.2
Parent bin: Vesicle trafficking > ER export trafficking > Coat protein II (COPII) coatomer machinery > coat protein complex > Sec23/24 cargo adaptor subcomplex
